Organism: Succinivibrio dextrinosolvens DSM 3072. Proteins placed by automatic annotation (unreviewed entries).

Sub-pathway: L-valine from pyruvate
Step 1 of 4: acetolactate synthase (EC 2.2.1.6). Genes: SAMN02745213_00393 (A0A1T4V025), SAMN02745213_00392 (A0A1T4V057), SAMN02745213_00389 (A0A1T4V073), SAMN02745213_00390 (A0A1T4V0C8)
  2 pyruvate + H(+) = (2S)-2-acetolactate + CO2 [RHEA:25249]
Step 2 of 4: ketol-acid reductoisomerase (NADP(+)) (EC 1.1.1.86); ketol-acid reductoisomerase [NAD(P)(+)] (EC 1.1.1.383). Genes: ilvC (SAMN02745213_00247, A0A1T4UY39)
  (2R)-2,3-dihydroxy-3-methylbutanoate + NADP(+) = (2S)-2-acetolactate + NADPH + H(+) [RHEA:22068]
  (2R,3R)-2,3-dihydroxy-3-methylpentanoate + NADP(+) = (S)-2-ethyl-2-hydroxy-3-oxobutanoate + NADPH + H(+) [RHEA:13493]
Step 3 of 4: dihydroxy-acid dehydratase (EC 4.2.1.9). Genes: ilvD (SAMN02745213_00048, A0A1T4UVD2)
  (2R,3R)-2,3-dihydroxy-3-methylpentanoate = (S)-3-methyl-2-oxopentanoate + H2O [RHEA:27694]
  (2R)-2,3-dihydroxy-3-methylbutanoate = 3-methyl-2-oxobutanoate + H2O [RHEA:24809]
Step 4 of 4: branched-chain-amino-acid transaminase (EC 2.6.1.42). Genes: ilvE (SAMN02745213_00047, A0A1T4UVH8)
  L-isoleucine + 2-oxoglutarate = (S)-3-methyl-2-oxopentanoate + L-glutamate [RHEA:24801]
  L-valine + 2-oxoglutarate = 3-methyl-2-oxobutanoate + L-glutamate [RHEA:24813]
  L-leucine + 2-oxoglutarate = 4-methyl-2-oxopentanoate + L-glutamate [RHEA:18321]

Pathway: L-valine biosynthesis (amino-acid biosynthesis) in Succinivibrio dextrinosolvens DSM 3072.
